Organism: Canis lupus familiaris. Proteins placed by automatic annotation (unreviewed entries).

Sub-pathway: serotonin from L-tryptophan
Step 1 of 2: tryptophan 5-monooxygenase (EC 1.14.16.4). Genes: TPH1 (B6EY10), TPH2 (B6EY12)
  (6R)-L-erythro-5,6,7,8-tetrahydrobiopterin + L-tryptophan + O2 = 5-hydroxy-L-tryptophan + (4aS,6R)-4a-hydroxy-L-erythro-5,6,7,8-tetrahydrobiopterin [RHEA:16709]

Not placed at a step:
Other members. Genes: TPH1 (A0A8I3NVX0)

Pathway: serotonin biosynthesis (aromatic compound metabolism) in Canis lupus familiaris.
